# Nicotinate and nicotinamide metabolism - Mannheimia sp. USDA-ARS-USMARC-1261
KEGG pathway mvr00760
Organism: Mannheimia sp. USDA-ARS-USMARC-1261 (Prokaryotes > Bacteria > other Gammaproteobacteria > Mannheimia)
Projected from a reference pathway through KEGG orthologs, so not all of it need apply to this organism.
Class: Metabolism > Metabolism of cofactors and vitamins

Reactions
Nicotinate D-ribonucleotide <=> Deamino-NAD+. ATP + Nicotinate D-ribonucleotide <=> Diphosphate + Deamino-NAD+ (R03005, EC 2.7.7.1). Catalysed by HTH-type transcriptional regulator, transcriptional repressor of NAD biosynthesis genes: X781_19740.
Nicotinate D-ribonucleotide => Nicotinate D-ribonucleoside. Nicotinate D-ribonucleotide + H2O <=> Nicotinate D-ribonucleoside + Orthophosphate (R03346, EC 3.1.3.5). Catalysed by 5'/3'-nucleotidase: X781_3350; 5'-nucleotidase / UDP-sugar diphosphatase: X781_12810.
Nicotinate D-ribonucleoside <=> Nicotinate. Nicotinate D-ribonucleoside + Orthophosphate <=> Nicotinate + alpha-D-Ribose 1-phosphate + H+ (R02295, EC 2.4.2.1). Catalysed by purine-nucleoside phosphorylase: X781_6140.
Deamino-NAD+ => Nicotinate D-ribonucleotide. Deamino-NAD+ + H2O <=> AMP + Nicotinate D-ribonucleotide (R03004, EC 3.6.1.22, 3.6.1.9). Catalysed by NAD+ diphosphatase: X781_4510; nucleoside triphosphate diphosphatase: X781_11930.
NAD+ => Nicotinamide D-ribonucleotide. NAD+ + H2O <=> AMP + Nicotinamide D-ribonucleotide (R00103, EC 3.6.1.22, 3.6.1.9). Catalysed by NAD+ diphosphatase: X781_4510; nucleoside triphosphate diphosphatase: X781_11930.
Nicotinamide D-ribonucleotide <=> NAD+. ATP + Nicotinamide D-ribonucleotide <=> Diphosphate + NAD+ (R00137, EC 2.7.7.1). Catalysed by HTH-type transcriptional regulator, transcriptional repressor of NAD biosynthesis genes: X781_19740.
NAD+ => NADP+. ATP + NAD+ <=> ADP + NADP+ (R00104, EC 2.7.1.23). Catalysed by NAD+ kinase: X781_17590.
NAD+ => Nicotinamide. NAD+ + Histone N6-acetyl-L-lysine + H2O <=> Nicotinamide + Histone-L-lysine + O-Acetyl-ADP-ribose + H+ (R10633, EC 2.3.1.286). Catalysed by NAD-dependent protein deacetylase/lipoamidase: X781_16560.
NAD+ => Nicotinamide. NAD+ + Protein N6-acetyl-L-lysine + H2O <=> Nicotinamide + Protein lysine + O-Acetyl-ADP-ribose + H+ (R10634, EC 2.3.1.286). Catalysed by NAD-dependent protein deacetylase/lipoamidase: X781_16560.
NAD+ <=> NADP+. NADPH + NAD+ + H+ <=> NADP+ + NADH + H+ (R13176, EC 7.1.1.1). Catalysed by proton-translocating NAD(P)+ transhydrogenase subunit alpha: X781_9020; proton-translocating NAD(P)+ transhydrogenase subunit beta: X781_9030.
Nicotinamide D-ribonucleotide <=> Nicotinamide. Nicotinamide D-ribonucleotide + Diphosphate <=> Nicotinamide + 5-Phospho-alpha-D-ribose 1-diphosphate (R01271, EC 2.4.2.12). Catalysed by nicotinamide phosphoribosyltransferase: X781_12200.
Nicotinamide D-ribonucleotide => Nicotinamide-beta-riboside. Nicotinamide D-ribonucleotide + H2O <=> Nicotinamide-beta-riboside + Orthophosphate (R02323, EC 3.1.3.5). Catalysed by 5'/3'-nucleotidase: X781_3350; 5'-nucleotidase / UDP-sugar diphosphatase: X781_12810.
Nicotinamide-beta-riboside <=> Nicotinamide. Nicotinamide-beta-riboside + Orthophosphate <=> Nicotinamide + alpha-D-Ribose 1-phosphate (R02294, EC 2.4.2.1). Catalysed by purine-nucleoside phosphorylase: X781_6140.
Nicotinamide-beta-riboside => Nicotinamide D-ribonucleotide. ATP + Nicotinamide-beta-riboside <=> ADP + Nicotinamide D-ribonucleotide (R02324, EC 2.7.1.22). Catalysed by HTH-type transcriptional regulator, transcriptional repressor of NAD biosynthesis genes: X781_19740.
